Organism: Streptomyces curacoi. Proteins placed by automatic annotation (unreviewed entries).

Other members. Genes: AQI70_33085 (A0A117NWQ5)

Pathway: 1,4-dihydroxy-2-naphthoate biosynthesis (quinol/quinone metabolism) in Streptomyces curacoi.
